beta-Lactam resistance - Aeromonas allosaccharophila
KEGG pathway aall01501
Organism: Aeromonas allosaccharophila (Prokaryotes > Bacteria > other Gammaproteobacteria > Aeromonas)
Projected from a reference pathway through KEGG orthologs, so not all of it need apply to this organism.
Class: Human Diseases > Drug resistance: antimicrobial

Interactions and regulation (reference wiring, genes placed by orthology)
  Key: -> activation, -| inhibition, => induced expression, =| repressed expression, --- binding, -+- dissociation, ..> indirect effect, -/- lost interaction, ... state change.
  I6G90_02550 [ompF] -> beta-Lactam antibiotics
  beta-Lactam antibiotics -| I6G90_10655 [mrcA]; mrdA; I6G90_14040 [ftsI]; the complex of I6G90_00405 [acrB] group (I6G90_00405 [acrB], I6G90_01135 [acrB], I6G90_01370 [acrB], I6G90_08580 [acrB], I6G90_15715 [acrB]) + I6G90_00400 [acrA] group (I6G90_00400 [acrA], I6G90_01130 [acrA], I6G90_01365 [acrA], I6G90_08575 [acrA], I6G90_15710 [acrA]) + tolC/I6G90_19465 [tolC]/I6G90_01260 [oprM]
  beta-Lactam antibiotics -> I6G90_11295 [ampG]; oppB group (oppB, oppC, oppF, I6G90_02235 [oppA], I6G90_03910 [oppA], I6G90_08270 [oppA], I6G90_12885 [oppA], I6G90_08255 [oppD]) (indirect effect)
  I6G90_15705 [acrR] =| I6G90_00400 [acrA] group; I6G90_00405 [acrB] group; I6G90_01260 [oprM]
  blaFOX -| beta-Lactam antibiotics
  blaOXA -| beta-Lactam antibiotics

Genes
  I6G90_02550: porin [K09476]
  I6G90_11295: MFS transporter [K08218]
  I6G90_02235: peptide ABC transporter substrate-binding protein [K15580]
  I6G90_03910: peptide ABC transporter substrate-binding protein [K15580]
  I6G90_08270: oligopeptide ABC transporter substrate-binding protein OppA [K15580]
  I6G90_12885: peptide ABC transporter substrate-binding protein [K15580]
  oppB (I6G90_08265): oligopeptide ABC transporter permease OppB [K15581]
  oppC (I6G90_08260): oligopeptide ABC transporter permease OppC [K15582]
  I6G90_08255: ABC transporter ATP-binding protein [K15583]
  oppF (I6G90_08250): murein tripeptide/oligopeptide ABC transporter ATP binding protein OppF [K10823]
  I6G90_15705: TetR/AcrR family transcriptional regulator [K18136]
  I6G90_00400: efflux RND transporter periplasmic adaptor subunit [K03585]
  I6G90_01130: efflux RND transporter periplasmic adaptor subunit [K03585]
  I6G90_01365: efflux RND transporter periplasmic adaptor subunit [K03585]
  I6G90_08575: efflux RND transporter periplasmic adaptor subunit [K03585]
  I6G90_15710: efflux RND transporter periplasmic adaptor subunit [K03585]
  I6G90_00405: efflux RND transporter permease subunit [K18138]
  I6G90_01135: efflux RND transporter permease subunit [K18138]
  I6G90_01370: efflux RND transporter permease subunit [K18138]
  I6G90_08580: multidrug efflux RND transporter permease subunit [K18138]
  I6G90_15715: multidrug efflux RND transporter permease subunit [K18138]
  I6G90_01260: efflux transporter outer membrane subunit [K18139]
  tolC (I6G90_13200): outer membrane channel protein TolC [K12340]
  I6G90_19465: TolC family protein [K12340]
  I6G90_10655: PBP1A family penicillin-binding protein [K05366; EC 2.4.99.28, 3.4.16.4]
  mrdA (I6G90_11005): penicillin-binding protein 2 [K05515; EC 3.4.16.4]
  I6G90_14040: peptidoglycan glycosyltransferase FtsI [K03587; EC 3.4.16.4]
  blaFOX (I6G90_21095): FOX family cephalosporin-hydrolyzing class C beta-lactamase [K19101; EC 3.5.2.6]
  blaOXA (I6G90_15990): OXA-12 family class D beta-lactamase [K19213; EC 3.5.2.6]
